L-histidine degradation into L-glutamate in Glycomyces artemisiae

Class: Amino-acid degradation. Proteins placed by automatic annotation (unreviewed entries).

Sub-pathway: N-formimidoyl-L-glutamate from L-histidine
Step 1 of 3: histidine ammonia-lyase (EC 4.3.1.3). Genes: B0I28_106246 (A0A2T0UIW5)
  L-histidine = trans-urocanate + NH4(+) [RHEA:21232]
Step 2 of 3: urocanate hydratase (EC 4.2.1.49). Genes: hutU (B0I28_106250, A0A2T0UIZ0)
  4-imidazolone-5-propanoate = trans-urocanate + H2O [RHEA:13101]
Step 3 of 3: imidazolonepropionase (EC 3.5.2.7). Genes: hutI (B0I28_106247, A0A2T0UIR0)
  4-imidazolone-5-propanoate + H2O = N-formimidoyl-L-glutamate [RHEA:23660]
